ABC transporters - Candidatus Tachikawaea gelatinosa
KEGG pathway sbw02010
Organism: Candidatus Tachikawaea gelatinosa (Prokaryotes > Bacteria > Enterobacteria > Tachikawaea)
Derived from the reference map by orthology, which does not show that the pathway is active here.
Only part of this genome's gene assignments is listed here.
Class: Environmental Information Processing > Membrane transport

[Interactions and regulation (reference wiring, genes placed by orthology)]
  Key: -> activation, -| inhibition, => induced expression, =| repressed expression, --- binding, -+- dissociation, ..> indirect effect, -/- lost interaction, ... state change.
  Thiamine is linked to the complex of thiQ + thiP (relation type not given)
  Lipoprotein is linked to the complex of lolD + lolE/lolC (relation type not given)

[Genes]
  thiQ (TGUWTKB_5210): thiamine import ATP-binding protein ThiQ [K02062; EC 7.6.2.15]
  thiP (TGUWTKB_5200): thiamine transport system permease protein [K02063]
  lolE (TGUWTKB_2310): lipoprotein-releasing system permease protein [K09808]
  lolC (TGUWTKB_2330): lipoprotein-releasing system permease protein [K09808]
  lolD (TGUWTKB_2320): lipoprotein-releasing system ATP-binding protein [K09810; EC 7.6.2.-]
  msbA (TGUWTKB_2590): fused lipid transporter subunits of ABCsuperfamily: membrane component\/ATP-binding component [K11085; EC 7.5.2.6]
